# Benzoate degradation - Tenuifilum thalassicum
KEGG pathway ttz00362
Organism: Tenuifilum thalassicum (Prokaryotes > Bacteria > Bacteroidota > Tenuifilum)
Projected from a reference pathway through KEGG orthologs, so not all of it need apply to this organism.
Class: Metabolism > Xenobiotics biodegradation and metabolism

Reactions
* 2-Carboxy-2,5-dihydro-5-oxofuran-2-acetate <=> 2-Oxo-2,3-dihydrofuran-5-acetate. 2-Carboxy-2,5-dihydro-5-oxofuran-2-acetate <=> 2-Oxo-2,3-dihydrofuran-5-acetate + CO2 (R03470, EC 4.1.1.44). Catalysed by 4-carboxymuconolactone decarboxylase: FHG85_07555.
* Glutaconyl-1-CoA => Crotonoyl-CoA. Glutaconyl-1-CoA <=> Crotonoyl-CoA + CO2 (R03028, EC 1.3.8.6, 7.2.4.5). Catalysed by carboxybiotin decarboxylase: FHG85_08925; glutaconyl-CoA/methylmalonyl-CoA decarboxylase subunit gamma: FHG85_10780, FHG85_08930.
